10093 (GEMsforTrophicLevels): Transport reactions (part 2 of 19)
Organism: Mus pahari
3956 reactions and 596 genes.

176. HMR_6002
   acetoacetate [cytosol] + formate [extracellular] <-> acetoacetate [extracellular] + formate [cytosol]
   Genes: Slc16a6 or Slc16a5 or Slc16a3 or Slc16a8 or Slc16a1 or Slc16a4 or Slc16a7
   Evidence: PMID 12739169

177. HMR_6003
   acetoacetate [cytosol] + propanoate [extracellular] <-> acetoacetate [extracellular] + propanoate [cytosol]
   Genes: Slc16a6 or Slc16a5 or Slc16a3 or Slc16a8 or Slc16a1 or Slc16a4 or Slc16a7
   Evidence: PMID 12739169

178. HMR_6004
   acetoacetate [extracellular] + L-lactate [cytosol] <-> acetoacetate [cytosol] + L-lactate [extracellular]
   Genes: Slc16a6 or Slc16a5 or Slc16a3 or Slc16a8 or Slc16a1 or Slc16a4 or Slc16a7
   Evidence: PMID 12739169

179. HMR_6025
   acetoacetate [extracellular] + AKG [cytosol] <-> acetoacetate [cytosol] + AKG [extracellular]
   Genes: Slc16a6 or Slc16a5 or Slc16a3 or Slc16a8 or Slc16a1 or Slc16a4 or Slc16a7
   Evidence: PMID 12739169

180. HMR_6046
   acetoacetate [cytosol] + butyrate [extracellular] <-> acetoacetate [extracellular] + butyrate [cytosol]
   Genes: Slc16a6 or Slc16a5 or Slc16a3 or Slc16a8 or Slc16a1 or Slc16a4 or Slc16a7
   Evidence: PMID 12739169

181. HMR_0155
   butyrate [extracellular] <-> butyrate [cytosol]
   Genes: Fabp6 or Slc27a6 or Slc27a1 or Cd36 or Fabp1 or Slc27a4 or Fabp5 or MGP_PahariEiJ_G0026288 or LOC110320691 or LOC110320505 or Fabp12 or Slc27a3 or Fabp2 or Fabp3 or Fabp7

182. HMR_6019
   butyrate [cytosol] + pyruvate [extracellular] <-> butyrate [extracellular] + pyruvate [cytosol]
   Genes: Slc16a6 or Slc16a5 or Slc16a3 or Slc16a8 or Slc16a1 or Slc16a4 or Slc16a7
   Evidence: PMID 12739169

183. HMR_6027
   AKG [cytosol] + butyrate [extracellular] <-> AKG [extracellular] + butyrate [cytosol]
   Genes: Slc16a6 or Slc16a5 or Slc16a3 or Slc16a8 or Slc16a1 or Slc16a4 or Slc16a7
   Evidence: PMID 12739169

184. HMR_6023
   AKG [cytosol] + formate [extracellular] <-> AKG [extracellular] + formate [cytosol]
   Genes: Slc16a6 or Slc16a5 or Slc16a3 or Slc16a8 or Slc16a1 or Slc16a4 or Slc16a7
   Evidence: PMID 12739169

185. HMR_6024
   AKG [cytosol] + propanoate [extracellular] <-> AKG [extracellular] + propanoate [cytosol]
   Genes: Slc16a6 or Slc16a5 or Slc16a3 or Slc16a8 or Slc16a1 or Slc16a4 or Slc16a7
   Evidence: PMID 12739169

186. HMR_6026
   AKG [cytosol] + L-lactate [extracellular] <-> AKG [extracellular] + L-lactate [cytosol]
   Genes: Slc16a6 or Slc16a5 or Slc16a3 or Slc16a8 or Slc16a1 or Slc16a4 or Slc16a7
   Evidence: PMID 12739169

187. HMR_6028
   AKG [cytosol] + retinoate [extracellular] <-> AKG [extracellular] + retinoate [cytosol]
   Genes: Slc16a6 or Slc16a5 or Slc16a3 or Slc16a8 or Slc16a1 or Slc16a4 or Slc16a7
   Evidence: PMID 12739169

188. Transport of Kynurenic Acid (KYNATEtr)
   AKG [cytosol] + 4-hydroxy-2-quinolinecarboxylic acid [extracellular] <-> 4-hydroxy-2-quinolinecarboxylic acid [cytosol] + AKG [extracellular]
   Genes: Slc22a8 or Slc22a6

189. Transport of Kynurenic Acid (KYNATEtr2)
   4-hydroxy-2-quinolinecarboxylic acid [extracellular] <-> 4-hydroxy-2-quinolinecarboxylic acid [cytosol]

190. Folate Transport by Oat1 (FOLOAT1tc)
   AKG [cytosol] + folate [extracellular] + Na+ [extracellular] <-> AKG [extracellular] + folate [cytosol] + Na+ [cytosol]
   Genes: Slc22a6

191. Transport of 2-Oxoadipate by Alpha-Ketoglutarate Antiport (2OXOADPt), EC 3.1.1.4
   2-oxoadipate [cytosol] + AKG [extracellular] <-> AKG [cytosol] + 2-oxoadipate [extracellular]

192. HMR 9623 (HMR_9623)
   AKG [cytosol] + dehydroepiandrosterone sulfate [extracellular] -> AKG [extracellular] + dehydroepiandrosterone sulfate [cytosol]
   Genes: Slc22a7

193. Transport of Homovanillate by Oat3 (HOMOVALte)
   AKG [extracellular] + homovanillate [cytosol] <-> AKG [cytosol] + homovanillate [extracellular]
   Genes: Slc22a8
   Evidence: PMID 11967025, 12679720, 21865262

194. HMR 9624 (HMR_9624)
   AKG [cytosol] + estrone 3-sulfate [extracellular] -> AKG [extracellular] + estrone 3-sulfate [cytosol]
   Genes: Slc22a7

195. Transport of 3-Hydroxy-Glutarate, Extracellular, Antiport (3OHGLUTACOAT3t)
   AKG [extracellular] + 3-Hydroxy-Glutarate [cytosol] <-> AKG [cytosol] + 3-Hydroxy-Glutarate [extracellular]
   Genes: Slc22a8

196. HMR_4852
   AKG [cytosol] + malate [mitochondria] <-> AKG [mitochondria] + malate [cytosol]
   Genes: Slc25a11
   Evidence: PMID 14598172, 17173541, 18406340, 10585886, 4424886, 4441366, 5099217, 8329439

197. HMR_6286
   AKG [mitochondria] + citrate [cytosol] + H+ [cytosol] -> AKG [cytosol] + citrate [mitochondria] + H+ [mitochondria]
   Genes: Slc25a1
   Evidence: PMID 14598172

198. HMR_0713
   AKG [cytosol] + isocitrate [peroxisome] -> AKG [peroxisome] + isocitrate [cytosol]
   Genes: Hif1a
   Evidence: PMID 16919238, 14598172, 18406340, 8132483, 17173541

199. HMR_7797
   AKG [cytosol] <-> AKG [peroxisome]

200. HMR_4972
   citrate [cytosol] + isocitrate [mitochondria] <-> citrate [mitochondria] + isocitrate [cytosol]
   Genes: Slc25a1
   Evidence: PMID 14598172

201. HMR 4964 (HMR_4964)
   citrate [mitochondria] + H+ [mitochondria] + malate [cytosol] -> citrate [cytosol] + H+ [cytosol] + malate [mitochondria]
   Genes: Slc25a1
   Evidence: PMID 14598172, 18406340, 8132483, 16919238, 17173541

202. HMR_4971
   citrate [mitochondria] + PEP [cytosol] <-> citrate [cytosol] + PEP [mitochondria]
   Genes: Slc25a1
   Evidence: PMID 14598172

203. HMR_6276
   cis-aconitate [cytosol] + citrate [mitochondria] <-> cis-aconitate [mitochondria] + citrate [cytosol]
   Genes: Slc25a1
   Evidence: PMID 14598172

204. HMR_6277
   cis-aconitate [cytosol] + isocitrate [mitochondria] <-> cis-aconitate [mitochondria] + isocitrate [cytosol]
   Genes: Slc25a1
   Evidence: PMID 14598172

205. HMR_6298
   cis-aconitate [mitochondria] + PEP [cytosol] <-> cis-aconitate [cytosol] + PEP [mitochondria]
   Genes: Slc25a1
   Evidence: PMID 14598172

206. HMR_6293
   AKG [mitochondria] + cis-aconitate [cytosol] + H+ [cytosol] -> AKG [cytosol] + cis-aconitate [mitochondria] + H+ [mitochondria]
   Genes: Slc25a1
   Evidence: PMID 14598172

207. Mitochondrial Carrier (Mc) Tcdb:2.A.29.7.2 (r1147)
   AKG [cytosol] + isocitrate [mitochondria] <-> AKG [mitochondria] + isocitrate [cytosol]
   Genes: Slc25a1
   Evidence: PMID 14598172, 16919238, 17173541, 18406340, 8132483

208. HMR_6289
   AKG [mitochondria] + H+ [cytosol] + isocitrate [cytosol] -> AKG [cytosol] + H+ [mitochondria] + isocitrate [mitochondria]
   Genes: Slc25a1
   Evidence: PMID 14598172

209. Mitochondrial Carrier (Mc) Tcdb:2.A.29.7.2 (r2373)
   AKG [cytosol] + citrate [mitochondria] <-> AKG [mitochondria] + citrate [cytosol]
   Genes: Slc25a1
   Evidence: PMID 14598172, 16919238, 17173541, 18406340, 8132483

210. Mitochondrial Carrier (Mc) Tcdb:2.A.29.7.2 (r2377)
   AKG [cytosol] + cis-aconitate [mitochondria] <-> AKG [mitochondria] + cis-aconitate [cytosol]
   Genes: Slc25a1
   Evidence: PMID 14598172, 16919238, 17173541, 18406340, 8132483

211. HMR_6294
   cis-aconitate [cytosol] + H+ [cytosol] + succinate [mitochondria] -> cis-aconitate [mitochondria] + H+ [mitochondria] + succinate [cytosol]
   Genes: Slc25a1
   Evidence: PMID 14598172

212. Mitochondrial Carrier (Mc) Tcdb:2.A.29.7.2 (r2378)
   cis-aconitate [mitochondria] + succinate [cytosol] <-> cis-aconitate [cytosol] + succinate [mitochondria]
   Genes: Slc25a1
   Evidence: PMID 14598172, 16919238, 17173541, 18406340, 8132483

213. HMR_6295
   cis-aconitate [cytosol] + H+ [cytosol] + malate [mitochondria] -> cis-aconitate [mitochondria] + H+ [mitochondria] + malate [cytosol]
   Genes: Slc25a1
   Evidence: PMID 14598172

214. Mitochondrial Carrier (Mc) Tcdb:2.A.29.7.2 (r2379)
   cis-aconitate [mitochondria] + malate [cytosol] <-> cis-aconitate [cytosol] + malate [mitochondria]
   Genes: Slc25a1
   Evidence: PMID 14598172, 16919238, 17173541, 18406340, 8132483

215. HMR_6296
   cis-aconitate [cytosol] + H+ [cytosol] + oxalate [mitochondria] -> cis-aconitate [mitochondria] + H+ [mitochondria] + oxalate [cytosol]
   Genes: Slc25a1
   Evidence: PMID 14598172

216. Mitochondrial Carrier (Mc) Tcdb:2.A.29.7.2 (r2380)
   cis-aconitate [mitochondria] + oxalate [cytosol] <-> cis-aconitate [cytosol] + oxalate [mitochondria]
   Genes: Slc25a1
   Evidence: PMID 14598172, 16919238, 17173541, 18406340, 8132483

217. Transport of Cis-Aconitate, Extracellular (HC00342te)
   cis-aconitate [cytosol] + 3 Na+ [cytosol] <-> 3 Na+ [extracellular] + cis-aconitate [extracellular]

218. HMR_6288
   citrate [cytosol] + H+ [cytosol] + oxalate [mitochondria] -> citrate [mitochondria] + H+ [mitochondria] + oxalate [cytosol]
   Genes: Slc25a1
   Evidence: PMID 14598172

219. Citratetransporter,mitochondrial (HMR_4957)
   citrate [mitochondria] -> citrate [cytosol]

220. HMR_6287
   citrate [cytosol] + H+ [cytosol] + succinate [mitochondria] -> citrate [mitochondria] + H+ [mitochondria] + succinate [cytosol]
   Genes: Slc25a1
   Evidence: PMID 14598172

221. Citrate Transport, Mitochondrial (CITtam), EC 4.2.1.56
   citrate [cytosol] + malate [mitochondria] <-> citrate [mitochondria] + malate [cytosol]
   Genes: Slc25a1
   Evidence: PMID 14598172

222. Mitochondrial Carrier (Mc) Tcdb:2.A.29.7.2 (r0915)
   citrate [cytosol] + succinate [mitochondria] <-> citrate [mitochondria] + succinate [cytosol]
   Genes: Slc25a1
   Evidence: PMID 14598172, 16919238, 17173541, 18406340, 8132483

223. Mitochondrial Carrier (Mc) Tcdb:2.A.29.7.2 (r2374)
   citrate [mitochondria] + oxalate [cytosol] <-> citrate [cytosol] + oxalate [mitochondria]
   Genes: Slc25a1
   Evidence: PMID 14598172, 16919238, 17173541, 18406340, 8132483

224. HMR_6292
   H+ [cytosol] + isocitrate [cytosol] + oxalate [mitochondria] -> H+ [mitochondria] + isocitrate [mitochondria] + oxalate [cytosol]
   Genes: Slc25a1
   Evidence: PMID 14598172

225. HMR_6297
   isocitrate [mitochondria] + PEP [cytosol] <-> isocitrate [cytosol] + PEP [mitochondria]
   Genes: Slc25a1
   Evidence: PMID 14598172

226. HMR_6290
   H+ [cytosol] + isocitrate [cytosol] + succinate [mitochondria] -> H+ [mitochondria] + isocitrate [mitochondria] + succinate [cytosol]
   Genes: Slc25a1
   Evidence: PMID 14598172

227. Mitochondrial Carrier (Mc) Tcdb:2.A.29.7.2 (r0913)
   isocitrate [mitochondria] + malate [cytosol] <-> isocitrate [cytosol] + malate [mitochondria]
   Genes: Slc25a1
   Evidence: PMID 14598172, 16919238, 17173541, 18406340, 8132483

228. HMR_6291
   H+ [cytosol] + isocitrate [cytosol] + malate [mitochondria] -> H+ [mitochondria] + isocitrate [mitochondria] + malate [cytosol]
   Genes: Slc25a1
   Evidence: PMID 14598172

229. Mitochondrial Carrier (Mc) Tcdb:2.A.29.7.2 (r2375)
   isocitrate [mitochondria] + succinate [cytosol] <-> isocitrate [cytosol] + succinate [mitochondria]
   Genes: Slc25a1
   Evidence: PMID 14598172, 16919238, 17173541, 18406340, 8132483

230. HMR_6986
   isocitrate [cytosol] <-> isocitrate [peroxisome]

231. Mitochondrial Carrier (Mc) Tcdb:2.A.29.7.2 (r2376)
   isocitrate [mitochondria] + oxalate [cytosol] <-> isocitrate [cytosol] + oxalate [mitochondria]
   Genes: Slc25a1
   Evidence: PMID 14598172, 16919238, 17173541, 18406340, 8132483

232. Transport of Isocitrate (ICITtr)
   isocitrate [extracellular] <-> isocitrate [cytosol]

233. HMR_4855
   fumarate [cytosol] + malate [mitochondria] <-> fumarate [mitochondria] + malate [cytosol]
   Genes: Slc25a11
   Evidence: PMID 14598172, 17173541, 18406340, 10585886, 4424886, 4441366, 5099217, 8329439

234. Transport Reaction for Malate (MAL_Ltx)
   malate [peroxisome] <-> malate [cytosol]
   Evidence: PMID 17173541

235. Transport of L-Malate (MAL_Lte)
   malate [extracellular] <-> malate [cytosol]

236. HMR_3949
   malate [mitochondria] + OAA [cytosol] -> malate [cytosol] + OAA [mitochondria]

237. HMR_6987
   succinate [cytosol] <-> succinate [peroxisome]

238. HMR_6531
   2 chloride [extracellular] + oxalate [cytosol] -> 2 chloride [cytosol] + oxalate [extracellular]
   Genes: Slc26a6

239. HMR_5990
   chloride [cytosol] + K+ [cytosol] -> chloride [extracellular] + K+ [extracellular]
   Genes: Slc12a7 or Slc12a4 or MGP_PahariEiJ_G0025531 or MGP_PahariEiJ_G0025532 or Slc12a5
   Evidence: PMID 12739168, 8663127

240. HMR_4956
   2 chloride [extracellular] + K+ [extracellular] + Na+ [extracellular] -> 2 chloride [cytosol] + K+ [cytosol] + Na+ [cytosol]
   Genes: Slc12a2 or Slc12a1
   Evidence: PMID 12739168, 8640224

241. Bicarbonate Transport (HCl/ (Hcl/NaHCO3 Exchange) (NAHCO3_HCLt)
   chloride [cytosol] + H+ [cytosol] + HCO3- [extracellular] + Na+ [extracellular] <-> chloride [extracellular] + H+ [extracellular] + HCO3- [cytosol] + Na+ [cytosol]
   Genes: Slc4a8 or Slc4a10
   Evidence: PMID 14722772

242. HMR_5454
   chloride [extracellular] + 2 Na+ [extracellular] + taurine [extracellular] -> chloride [cytosol] + 2 Na+ [cytosol] + taurine [cytosol]
   Genes: Slc6a6
   Evidence: PMID 12719981

243. Transport of 3-Ureidopropionate (BALAPAT1tc2)
   chloride [extracellular] + 2 Na+ [extracellular] + 3-ureidopropionate [extracellular] <-> 3-ureidopropionate [cytosol] + chloride [cytosol] + 2 Na+ [cytosol]

244. Transport of 3-Ureidopropionate (BALABETAtc2)
   H+ [extracellular] + 3-ureidopropionate [extracellular] <-> 3-ureidopropionate [cytosol] + H+ [cytosol]

245. Transport of 3-Ureidopropionate (CALAtr)
   3-ureidopropionate [extracellular] <-> 3-ureidopropionate [cytosol]

246. Betaine Transport by Bgt (BETBGTtc)
   betaine [extracellular] + chloride [extracellular] + Na+ [extracellular] <-> betaine [cytosol] + chloride [cytosol] + Na+ [cytosol]
   Genes: Slc6a12

247. HMR_8890
   betaine [cytosol] <-> betaine [mitochondria]

248. GABA Transport by Bgt (GABABGTtc)
   4-aminobutyrate [extracellular] + chloride [extracellular] + Na+ [extracellular] <-> 4-aminobutyrate [cytosol] + chloride [cytosol] + Na+ [cytosol]
   Genes: Slc6a12

249. HMR_7738
   3 4-aminobutyrate [cytosol] + ATP [cytosol] + H2O [cytosol] -> 3 4-aminobutyrate [extracellular] + ADP [cytosol] + H+ [cytosol] + Pi [cytosol]
   Genes: Slc32a1

250. HMR_4691
   4-aminobutyrate [extracellular] + 2 Na+ [extracellular] -> 4-aminobutyrate [cytosol] + 2 Na+ [cytosol]
   Genes: Slc6a11 or Slc6a1 or Slc6a13 or Slc6a12

251. HMR_4692
   4-aminobutyrate [cytosol] <-> 4-aminobutyrate [mitochondria]

252. HMR_8355
   4-aminobutyrate [cytosol] + H+ [cytosol] <-> 4-aminobutyrate [lysosome] + H+ [lysosome]
   Genes: LOC110331680

253. GABA Secretion via Secretory Vesicle (ATP Driven) (GABAVESSEC)
   4-aminobutyrate [cytosol] + ATP [cytosol] + H2O [cytosol] -> 4-aminobutyrate [extracellular] + ADP [cytosol] + H+ [cytosol] + Pi [cytosol]
   Genes: Slc32a1
   Evidence: PMID 12750892, 15383652

254. HMR_8354
   4-aminobutyrate [extracellular] + H+ [extracellular] -> 4-aminobutyrate [cytosol] + H+ [cytosol]
   Genes: LOC110331680

255. Transport of GABA (4ABUTtcn)
   4-aminobutyrate [cytosol] -> 4-aminobutyrate [nucleus]

256. HMR 9604 (HMR_9604)
   4-aminobutyrate [extracellular] + 2 chloride [extracellular] + 3 Na+ [extracellular] -> 4-aminobutyrate [cytosol] + 2 chloride [cytosol] + 3 Na+ [cytosol]
   Genes: Slc6a12

257. Malonate Transport, Antiport with Chloride (HC00319t1)
   chloride [extracellular] + malonate [cytosol] <-> chloride [cytosol] + malonate [extracellular]
   Evidence: PMID 3627105

258. Transport of L-Cysteate, Taurine Transport System (LCYSTt)
   chloride [extracellular] + 2 Na+ [extracellular] + L-cysteate [extracellular] <-> chloride [cytosol] + L-cysteate [cytosol] + 2 Na+ [cytosol]
   Evidence: PMID 4716833

259. 2-Methylbutyrylglycine Transport, Extracellular (CE4970te)
   chloride [cytosol] + 3 Na+ [cytosol] + 2-methylbutyrylglycine [cytosol] <-> chloride [extracellular] + 3 Na+ [extracellular] + 2-methylbutyrylglycine [extracellular]
   Genes: Slc6a5
   Evidence: PMID 16899062, 2345678, 15817498, 12719981

260. HMR_5455
   chloride [extracellular] + glycine [extracellular] + 2 Na+ [extracellular] -> chloride [cytosol] + glycine [cytosol] + 2 Na+ [cytosol]
   Genes: Slc6a9
   Evidence: PMID 12719981

261. 3-Methyl-Crotonyl-Glycine Transport, Extracellular (CE2026te)
   chloride [cytosol] + 3 Na+ [cytosol] + 3-methylcrotonoylglycine [cytosol] <-> chloride [extracellular] + 3 Na+ [extracellular] + 3-methylcrotonoylglycine [extracellular]
   Genes: Slc6a5
   Evidence: PMID 20649585, 12719981

262. HMR_5457
   chloride [extracellular] + glycine [extracellular] + 3 Na+ [extracellular] -> chloride [cytosol] + glycine [cytosol] + 3 Na+ [cytosol]
   Genes: Slc6a5

263. Isovalerylglycine Transport, Extracellular (CE4968te)
   chloride [cytosol] + 3 Na+ [cytosol] + isovalerylglycine [cytosol] <-> chloride [extracellular] + 3 Na+ [extracellular] + isovalerylglycine [extracellular]
   Genes: Slc6a5
   Evidence: PMID 20649585, 12719981

264. HMR_6058
   chloride [extracellular] -> chloride [cytosol]
   Genes: Slc26a7 or Slc26a9
   Evidence: PMID 12811560

265. Chloride Hydroxide Mitochondrial Transport (OHCLtm)
   hydroxide [cytosol] + chloride [mitochondria] <-> chloride [cytosol] + hydroxide [mitochondria]

266. CLCFTRtm
   chloride [cytosol] <-> chloride [mitochondria]

267. HMR_8745
   hydroxide [cytosol] + thiamin-P [mitochondria] <-> hydroxide [mitochondria] + thiamin-P [cytosol]

268. HMR_8747
   2 hydroxide [mitochondria] + thiamin-PP [cytosol] -> 2 hydroxide [cytosol] + thiamin-PP [mitochondria]

269. HMR_6533
   2 chloride [extracellular] + hydroxide [cytosol] -> 2 chloride [cytosol] + hydroxide [extracellular]
   Genes: Slc26a6

270. HMR_7682
   5-formyl-THF [cytosol] + hydroxide [extracellular] <-> 5-formyl-THF [extracellular] + hydroxide [cytosol]
   Genes: Slc19a1
   Evidence: PMID 9602167

271. 5-Formyltetrahydrofolate Transport via Anion Exchange (5FTHFt2)
   5-formyl-THF [extracellular] + H2O [cytosol] <-> 5-formyl-THF [cytosol] + H2O [extracellular]
   Genes: Slc19a1
   Evidence: PMID 11375437, 14770311

272. HMR_7683
   5-methyl-THF [cytosol] + hydroxide [extracellular] <-> 5-methyl-THF [extracellular] + hydroxide [cytosol]
   Genes: Slc19a1
   Evidence: PMID 9602167

273. HMR_3916
   5-methyl-THF [cytosol] <-> 5-methyl-THF [extracellular]
   Genes: LOC110325815

274. 5-Methyltetrahydrofolate Transport via Anion Exchange (5MTHFt2)
   5-methyl-THF [extracellular] + H2O [cytosol] <-> 5-methyl-THF [cytosol] + H2O [extracellular]
   Genes: Slc19a1
   Evidence: PMID 11375437, 14770311

275. HMR_7684
   folate [cytosol] + hydroxide [extracellular] <-> folate [extracellular] + hydroxide [cytosol]
   Genes: Slc19a1
   Evidence: PMID 9602167

276. HMR_5007
   folate [extracellular] -> folate [cytosol]
   Genes: Folr2 or LOC110325815
   Evidence: PMID 14739191, 14977409, 14998787, 16109384, 16171773, 16750224

277. HMR_5006
   folate [cytosol] -> folate [mitochondria]
   Evidence: PMID 14739191, 14977409, 14998787, 16109384, 16171773, 16750224

278. Folate Transport via Anion Antiport (FOLt2), EC 3.1.3.11
   folate [extracellular] + H2O [cytosol] <-> folate [cytosol] + H2O [extracellular]
   Genes: Slc19a1
   Evidence: PMID 11375437, 14770311

279. Folate Transport by ABCa11 (FOLABCCte)
   ATP [cytosol] + folate [cytosol] + H2O [cytosol] -> ADP [cytosol] + folate [extracellular] + H+ [cytosol] + Pi [cytosol]
   Genes: Abcc2 or Abcc1 or Abcc5 or MGP_PahariEiJ_G0017261 or LOC110316212 or Abcc4

280. Transport of Folate (FOLTle)
   folate [extracellular] + H+ [extracellular] -> folate [cytosol] + H+ [cytosol]
   Genes: Slc46a1
   Evidence: PMID 19762432

281. Folate Transport by Oats (FOLOAT2tc)
   folate [extracellular] + sulfate [cytosol] <-> folate [cytosol] + sulfate [extracellular]
   Genes: Slc22a8 or Slc22a7

282. HMR_1914
   HCO3- [cytosol] + sulfate [extracellular] -> HCO3- [extracellular] + sulfate [cytosol]
   Genes: Slc26a1 or Slc26a11 or Slc26a2 or Slc26a8 or Slc26a7 or Slc26a9 or Slc26a3
   Evidence: PMID 12759755

283. HMR_6221
   GSH [cytosol] + HCO3- [cytosol] + leukotriene A4 [extracellular] <-> GSH [extracellular] + HCO3- [extracellular] + leukotriene A4 [cytosol]
   Genes: Slco2a1
   Evidence: PMID 11076394, 11076396, 14579113

284. HMR_6222
   GSH [cytosol] + HCO3- [cytosol] + leukotriene B4 [extracellular] <-> GSH [extracellular] + HCO3- [extracellular] + leukotriene B4 [cytosol]
   Genes: Slco2a1
   Evidence: PMID 11076394, 11076396, 14579113

285. HMR_6223
   GSH [cytosol] + HCO3- [cytosol] + leukotriene F4 [extracellular] <-> GSH [extracellular] + HCO3- [extracellular] + leukotriene F4 [cytosol]
   Genes: Slco2a1
   Evidence: PMID 11076394, 11076396, 14579113

286. HMR_6224
   GSH [cytosol] + HCO3- [cytosol] + prostaglandin A1 [extracellular] <-> GSH [extracellular] + HCO3- [extracellular] + prostaglandin A1 [cytosol]
   Genes: Slco2a1
   Evidence: PMID 11076394, 11076396, 14579113

287. HMR_6225
   GSH [cytosol] + HCO3- [cytosol] + prostaglandin A2 [extracellular] <-> GSH [extracellular] + HCO3- [extracellular] + prostaglandin A2 [cytosol]
   Genes: Slco2a1
   Evidence: PMID 11076394, 11076396, 14579113

288. HMR_6226
   GSH [cytosol] + HCO3- [cytosol] + prostaglandin B1 [extracellular] <-> GSH [extracellular] + HCO3- [extracellular] + prostaglandin B1 [cytosol]
   Genes: Slco2a1
   Evidence: PMID 11076394, 11076396, 14579113

289. HMR_6227
   GSH [cytosol] + HCO3- [cytosol] + prostaglandin B2 [extracellular] <-> GSH [extracellular] + HCO3- [extracellular] + prostaglandin B2 [cytosol]
   Genes: Slco2a1
   Evidence: PMID 11076394, 11076396, 14579113

290. HMR_6228
   GSH [cytosol] + HCO3- [cytosol] + prostaglandin C1 [extracellular] <-> GSH [extracellular] + HCO3- [extracellular] + prostaglandin C1 [cytosol]
   Genes: Slco2a1
   Evidence: PMID 11076394, 11076396, 14579113

291. HMR_6229
   GSH [cytosol] + HCO3- [cytosol] + prostaglandin C2 [extracellular] <-> GSH [extracellular] + HCO3- [extracellular] + prostaglandin C2 [cytosol]
   Genes: Slco2a1
   Evidence: PMID 11076394, 11076396, 14579113

292. HMR_6230
   GSH [cytosol] + HCO3- [cytosol] + prostaglandin D1 [extracellular] <-> GSH [extracellular] + HCO3- [extracellular] + prostaglandin D1 [cytosol]
   Genes: Slco2a1
   Evidence: PMID 11076394, 11076396, 14579113

293. HMR_6231
   GSH [cytosol] + HCO3- [cytosol] + prostaglandin D2 [extracellular] <-> GSH [extracellular] + HCO3- [extracellular] + prostaglandin D2 [cytosol]
   Genes: Slco2a1
   Evidence: PMID 11076394, 11076396, 14579113

294. HMR_6232
   GSH [cytosol] + HCO3- [cytosol] + prostaglandin D3 [extracellular] <-> GSH [extracellular] + HCO3- [extracellular] + prostaglandin D3 [cytosol]
   Genes: Slco2a1
   Evidence: PMID 11076394, 11076396, 14579113

295. HMR_6233
   GSH [cytosol] + HCO3- [cytosol] + prostaglandin E1 [extracellular] <-> GSH [extracellular] + HCO3- [extracellular] + prostaglandin E1 [cytosol]
   Genes: Slco2a1
   Evidence: PMID 11076394, 11076396, 14579113

296. HMR_6234
   GSH [cytosol] + HCO3- [cytosol] + prostaglandin E3 [extracellular] <-> GSH [extracellular] + HCO3- [extracellular] + prostaglandin E3 [cytosol]
   Genes: Slco2a1
   Evidence: PMID 11076394, 11076396, 14579113

297. HMR_6235
   GSH [cytosol] + HCO3- [cytosol] + prostaglandin F1alpha [extracellular] <-> GSH [extracellular] + HCO3- [extracellular] + prostaglandin F1alpha [cytosol]
   Genes: Slco2a1
   Evidence: PMID 11076394, 11076396, 14579113

298. HMR_6236
   GSH [cytosol] + HCO3- [cytosol] + prostaglandin F2alpha [extracellular] <-> GSH [extracellular] + HCO3- [extracellular] + prostaglandin F2alpha [cytosol]
   Genes: Slco2a1
   Evidence: PMID 11076394, 11076396, 14579113

299. HMR_6237
   GSH [cytosol] + HCO3- [cytosol] + prostaglandin F2beta [extracellular] <-> GSH [extracellular] + HCO3- [extracellular] + prostaglandin F2beta [cytosol]
   Genes: Slco2a1
   Evidence: PMID 11076394, 11076396, 14579113

300. HMR_6238
   GSH [cytosol] + HCO3- [cytosol] + prostaglandin G2 [extracellular] <-> GSH [extracellular] + HCO3- [extracellular] + prostaglandin G2 [cytosol]
   Genes: Slco2a1
   Evidence: PMID 11076394, 11076396, 14579113

301. HMR_6239
   GSH [cytosol] + HCO3- [cytosol] + prostaglandin H2 [extracellular] <-> GSH [extracellular] + HCO3- [extracellular] + prostaglandin H2 [cytosol]
   Genes: Slco2a1
   Evidence: PMID 11076394, 11076396, 14579113

302. HMR_6240
   GSH [cytosol] + HCO3- [cytosol] + prostaglandin I2 [extracellular] <-> GSH [extracellular] + HCO3- [extracellular] + prostaglandin I2 [cytosol]
   Genes: Slco2a1
   Evidence: PMID 11076394, 11076396, 14579113

303. Resistance-Nodulation-Cell Division (Rnd) Tcdb:2.A.60.1.2 (r2315)
   GSH [cytosol] + HCO3- [cytosol] + 10-HETE [extracellular] <-> 10-HETE [cytosol] + GSH [extracellular] + HCO3- [extracellular]
   Genes: Slco2a1
   Evidence: PMID 11076394, 11076396, 14579113

304. Transport of W-Hydroxyl Arachidonic Acid, Active Transport (WHARACHDt)
   10-HETE [cytosol] + ATP [cytosol] + H2O [cytosol] -> ADP [cytosol] + H+ [cytosol] + Pi [cytosol] + 10-HETE [extracellular]
   Evidence: PMID 24653705, 9831619, 5555776, 23104810

305. Transport of W-Hydroxyl Arachidonic Acid, Diffusion (WHARACHDtd)
   10-HETE [cytosol] <-> 10-HETE [extracellular]

306. Transport of Phosphoenolpyruvate (PEPtr), EC 1.5.1.2
   HCO3- [extracellular] + PEP [cytosol] <-> HCO3- [cytosol] + PEP [extracellular]

307. HMR_4946
   2 HCO3- [cytosol] + sulfate [extracellular] -> 2 HCO3- [extracellular] + sulfate [cytosol]
   Genes: Slc26a1 or Slc26a11 or Slc26a2 or Slc26a8 or Slc26a7 or Slc26a9 or Slc26a3
   Evidence: PMID 12759755

308. Transport of Deoxycholate, Antiport with Bicarbonate (C04483t2)
   3alpha,12alpha-dihydroxy-5beta-cholanate [cytosol] + HCO3- [extracellular] <-> HCO3- [cytosol] + 3alpha,12alpha-dihydroxy-5beta-cholanate [extracellular]
   Evidence: PMID 9334206

309. HMR_5432
   HCO3- [cytosol] + Na+ [cytosol] -> HCO3- [extracellular] + Na+ [extracellular]
   Genes: Slc4a7

310. Transport of Taurodeoxycholate, Antiport with Bicarbonate (C05463t2)
   HCO3- [extracellular] + taurodeoxycholate [cytosol] <-> HCO3- [cytosol] + taurodeoxycholate [extracellular]
   Evidence: PMID 9334206

311. HMR_5448
   HCO3- [cytosol] + 2 Na+ [cytosol] -> HCO3- [extracellular] + 2 Na+ [extracellular]
   Genes: Slc4a4 or Slc4a5
   Evidence: PMID 14722772

312. Transport of 5Beta-Cholestane-3Alpha, 7Alpha, 12Alpha, 24S, 25-Pentol, Atiport with Bicarbonate (CE1273t2)
   HCO3- [extracellular] + 5beta-cholestane-3alpha,7alpha,12alpha,24s,25-pentol [cytosol] <-> HCO3- [cytosol] + 5beta-cholestane-3alpha,7alpha,12alpha,24s,25-pentol [extracellular]
   Evidence: PMID 9334206

313. HMR_6096
   HCO3- [cytosol] + thyroxine [extracellular] -> HCO3- [extracellular] + thyroxine [cytosol]
   Genes: Slco1c1 or Slco4a1

314. Malonate Transport, Antiport with Bicarbonate (HC00319t2)
   HCO3- [extracellular] + malonate [cytosol] <-> HCO3- [cytosol] + malonate [extracellular]
   Evidence: PMID 3627105

315. HMR_6098
   HCO3- [cytosol] + triiodothyronine [extracellular] -> HCO3- [extracellular] + triiodothyronine [cytosol]
   Genes: Slco1c1 or Slco4a1

316. 12-Dehydrocholic acid transport via bicarbonate countertransport (12DHCHOLt)
   HCO3- [cytosol] + 12-Dehydrocholic acid; 12-Oxodeoxycholic acid; 12oxo-3alpha,7alpha-Dihydroxy-5beta-cholan-24-oic acid [extracellular] <-> HCO3- [extracellular] + 12-Dehydrocholic acid; 12-Oxodeoxycholic acid; 12oxo-3alpha,7alpha-Dihydroxy-5beta-cholan-24-oic acid [cytosol]
   Genes: Slc51b or Slc51a
   Evidence: PMID 25210150, 26579438

317. 12-Dehydrocholic acid ABC bile acid transporter (12DHCHOLabc)
   ATP [cytosol] + H2O [cytosol] + 12-Dehydrocholic acid; 12-Oxodeoxycholic acid; 12oxo-3alpha,7alpha-Dihydroxy-5beta-cholan-24-oic acid [cytosol] -> ADP [cytosol] + H+ [cytosol] + Pi [cytosol] + 12-Dehydrocholic acid; 12-Oxodeoxycholic acid; 12oxo-3alpha,7alpha-Dihydroxy-5beta-cholan-24-oic acid [extracellular]
   Genes: Abcc2 or Abcc3 or Abcb11 or Abcc4
   Evidence: PMID 25210150, 26579438, 23506869

318. 12-Dehydrocholic acid transport via sodium cotransport (12DHCHOLt2)
   2 Na+ [extracellular] + 12-Dehydrocholic acid; 12-Oxodeoxycholic acid; 12oxo-3alpha,7alpha-Dihydroxy-5beta-cholan-24-oic acid [extracellular] -> 2 Na+ [cytosol] + 12-Dehydrocholic acid; 12-Oxodeoxycholic acid; 12oxo-3alpha,7alpha-Dihydroxy-5beta-cholan-24-oic acid [cytosol]
   Genes: Slc10a2 or Slc10a1
   Evidence: PMID 25210150, 26579438

319. 3-Dehydrochenodeoxycholic acid transport via bicarbonate countertransport (3DHCDCHOLt)
   HCO3- [cytosol] + 3-Dehydrochenodeoxychollyc acid; 7oxo-3alpha-hydroxy-5beta-cholan-24-oic acid [extracellular] <-> HCO3- [extracellular] + 3-Dehydrochenodeoxychollyc acid; 7oxo-3alpha-hydroxy-5beta-cholan-24-oic acid [cytosol]
   Genes: Slc51b or Slc51a
   Evidence: PMID 25210150, 26579438

320. 3-Dehydrochenodeoxycholic acid ABC bile acid transporter (3DHCDCHOLabc)
   ATP [cytosol] + H2O [cytosol] + 3-Dehydrochenodeoxychollyc acid; 7oxo-3alpha-hydroxy-5beta-cholan-24-oic acid [cytosol] -> ADP [cytosol] + H+ [cytosol] + Pi [cytosol] + 3-Dehydrochenodeoxychollyc acid; 7oxo-3alpha-hydroxy-5beta-cholan-24-oic acid [extracellular]
   Genes: Abcc2 or Abcc3 or Abcb11 or Abcc4
   Evidence: PMID 25210150, 26579438, 23506869

321. 3-Dehydrochenodeoxycholic acid transport via sodium cotransport (3DHCDCHOLt2)
   2 Na+ [extracellular] + 3-Dehydrochenodeoxychollyc acid; 7oxo-3alpha-hydroxy-5beta-cholan-24-oic acid [extracellular] -> 2 Na+ [cytosol] + 3-Dehydrochenodeoxychollyc acid; 7oxo-3alpha-hydroxy-5beta-cholan-24-oic acid [cytosol]
   Genes: Slc10a2 or Slc10a1
   Evidence: PMID 25210150, 26579438

322. 3-Dehydrocholic acid  transport via bicarbonate countertransport (3DHCHOLt)
   HCO3- [cytosol] + 3-Dehydrocholic acid; 3oxo-7alpha,12alpha-Dihydroxy-5beta-cholan-24-oic acid [extracellular] <-> HCO3- [extracellular] + 3-Dehydrocholic acid; 3oxo-7alpha,12alpha-Dihydroxy-5beta-cholan-24-oic acid [cytosol]
   Genes: Slc51b or Slc51a
   Evidence: PMID 25210150, 26579438

323. 3-Dehydrocholic acid  ABC bile acid transporter (3DHCHOLabc)
   ATP [cytosol] + H2O [cytosol] + 3-Dehydrocholic acid; 3oxo-7alpha,12alpha-Dihydroxy-5beta-cholan-24-oic acid [cytosol] -> ADP [cytosol] + H+ [cytosol] + Pi [cytosol] + 3-Dehydrocholic acid; 3oxo-7alpha,12alpha-Dihydroxy-5beta-cholan-24-oic acid [extracellular]
   Genes: Abcc2 or Abcc3 or Abcb11 or Abcc4
   Evidence: PMID 25210150, 26579438, 23506869

324. 3-Dehydrocholic acid  transport via sodium cotransport (3DHCHOLt2)
   2 Na+ [extracellular] + 3-Dehydrocholic acid; 3oxo-7alpha,12alpha-Dihydroxy-5beta-cholan-24-oic acid [extracellular] -> 2 Na+ [cytosol] + 3-Dehydrocholic acid; 3oxo-7alpha,12alpha-Dihydroxy-5beta-cholan-24-oic acid [cytosol]
   Genes: Slc10a2 or Slc10a1
   Evidence: PMID 25210150, 26579438

325. 3-dehydro-deoxycholic acid transport via bicarbonate countertransport (3DHDCAt)
   HCO3- [cytosol] + 3-dehydro-Deoxycholate [extracellular] <-> HCO3- [extracellular] + 3-dehydro-Deoxycholate [cytosol]
   Genes: Slc51b or Slc51a
   Evidence: PMID 25210150, 26579438

326. 3-dehydro-deoxycholic acid ABC bile acid transporter (3DHDCAabc)
   ATP [cytosol] + H2O [cytosol] + 3-dehydro-Deoxycholate [cytosol] -> ADP [cytosol] + H+ [cytosol] + Pi [cytosol] + 3-dehydro-Deoxycholate [extracellular]
   Genes: Abcc2 or Abcc3 or Abcb11
   Evidence: PMID 25210150, 26579438

327. 3-dehydro-deoxycholic acid transport via sodium cotransport (3DHDCAt2)
   2 Na+ [extracellular] + 3-dehydro-Deoxycholate [extracellular] -> 2 Na+ [cytosol] + 3-dehydro-Deoxycholate [cytosol]
   Genes: Slc10a2 or Slc10a1
   Evidence: PMID 25210150, 26579438

328. 3-dehydro-lithocholic acid transport via bicarbonate countertransport (3DHLCAt)
   HCO3- [cytosol] + 3-dehydro-Lithocholate [extracellular] <-> HCO3- [extracellular] + 3-dehydro-Lithocholate [cytosol]
   Genes: Slc51b or Slc51a
   Evidence: PMID 25210150, 26579438

329. 3-dehydro-lithocholic acid ABC bile acid transporter (3DHLCAabc)
   ATP [cytosol] + H2O [cytosol] + 3-dehydro-Lithocholate [cytosol] -> ADP [cytosol] + H+ [cytosol] + Pi [cytosol] + 3-dehydro-Lithocholate [extracellular]
   Genes: Abcc2 or Abcc3 or Abcb11
   Evidence: PMID 25210150, 26579438

330. 3-dehydro-lithocholic acid transport via sodium cotransport (3DHLCAt2)
   2 Na+ [extracellular] + 3-dehydro-Lithocholate [extracellular] -> 2 Na+ [cytosol] + 3-dehydro-Lithocholate [cytosol]
   Genes: Slc10a2 or Slc10a1
   Evidence: PMID 25210150, 26579438

331. 7-Dehydrochenodeoxycholic acid transport via bicarbonate countertransport (7DHCDCHOLt)
   HCO3- [cytosol] + 7-Dehydrochenodeoxycholic acid; 7oxo-3alpha-hydroxy-5beta-cholan-24-oic acid [extracellular] <-> HCO3- [extracellular] + 7-Dehydrochenodeoxycholic acid; 7oxo-3alpha-hydroxy-5beta-cholan-24-oic acid [cytosol]
   Genes: Slc51b or Slc51a
   Evidence: PMID 25210150, 26579438

332. 7-Dehydrochenodeoxycholic acid ABC bile acid transporter (7DHCDCHOLabc)
   ATP [cytosol] + H2O [cytosol] + 7-Dehydrochenodeoxycholic acid; 7oxo-3alpha-hydroxy-5beta-cholan-24-oic acid [cytosol] -> ADP [cytosol] + H+ [cytosol] + Pi [cytosol] + 7-Dehydrochenodeoxycholic acid; 7oxo-3alpha-hydroxy-5beta-cholan-24-oic acid [extracellular]
   Genes: Abcc2 or Abcc3 or Abcb11 or Abcc4
   Evidence: PMID 25210150, 26579438, 23506869

333. 7-Dehydrochenodeoxycholic acid transport via sodium cotransport (7DHCDCHOLt2)
   2 Na+ [extracellular] + 7-Dehydrochenodeoxycholic acid; 7oxo-3alpha-hydroxy-5beta-cholan-24-oic acid [extracellular] -> 2 Na+ [cytosol] + 7-Dehydrochenodeoxycholic acid; 7oxo-3alpha-hydroxy-5beta-cholan-24-oic acid [cytosol]
   Genes: Slc10a2 or Slc10a1
   Evidence: PMID 25210150, 26579438

334. 7-Dehydrocholic acid transport via bicarbonate countertransport (7DHCHOLt)
   HCO3- [cytosol] + 7-Dehydrocholic acid; 7-Oxodeoxycholic acid; 7oxo-3alpha,12alpha-Dihydroxy-5beta-cholan-24-oic acid [extracellular] <-> HCO3- [extracellular] + 7-Dehydrocholic acid; 7-Oxodeoxycholic acid; 7oxo-3alpha,12alpha-Dihydroxy-5beta-cholan-24-oic acid [cytosol]
   Genes: Slc51b or Slc51a
   Evidence: PMID 25210150, 26579438

335. 7-Dehydrocholic acid ABC bile acid transporter (7DHCHOLabc)
   ATP [cytosol] + H2O [cytosol] + 7-Dehydrocholic acid; 7-Oxodeoxycholic acid; 7oxo-3alpha,12alpha-Dihydroxy-5beta-cholan-24-oic acid [cytosol] -> ADP [cytosol] + H+ [cytosol] + Pi [cytosol] + 7-Dehydrocholic acid; 7-Oxodeoxycholic acid; 7oxo-3alpha,12alpha-Dihydroxy-5beta-cholan-24-oic acid [extracellular]
   Genes: Abcc2 or Abcc3 or Abcb11 or Abcc4
   Evidence: PMID 25210150, 26579438, 23506869

336. 7-Dehydrocholic acid transport via sodium cotransport (7DHCHOLt2)
   2 Na+ [extracellular] + 7-Dehydrocholic acid; 7-Oxodeoxycholic acid; 7oxo-3alpha,12alpha-Dihydroxy-5beta-cholan-24-oic acid [extracellular] -> 2 Na+ [cytosol] + 7-Dehydrocholic acid; 7-Oxodeoxycholic acid; 7oxo-3alpha,12alpha-Dihydroxy-5beta-cholan-24-oic acid [cytosol]
   Genes: Slc10a2 or Slc10a1
   Evidence: PMID 25210150, 26579438

337. Coprostanol transport via bicarbonate countertransport (COPROSTt)
   HCO3- [cytosol] + Coprostanol [extracellular] <-> HCO3- [extracellular] + Coprostanol [cytosol]
   Genes: Slc51b or Slc51a
   Evidence: PMID 25210150, 26579438

338. Coprostanol ABC bile acid transporter (COPROSTabc)
   ATP [cytosol] + H2O [cytosol] + Coprostanol [cytosol] -> ADP [cytosol] + H+ [cytosol] + Pi [cytosol] + Coprostanol [extracellular]
   Genes: Abcc2 or Abcc3 or Abcb11 or Abcc4
   Evidence: PMID 25210150, 26579438, 23506869

339. Coprostanol transport via sodium cotransport (COPROSTt2)
   2 Na+ [extracellular] + Coprostanol [extracellular] -> 2 Na+ [cytosol] + Coprostanol [cytosol]
   Genes: Slc10a2 or Slc10a1
   Evidence: PMID 25210150, 26579438

340. hyocholic acid transport via bicarbonate countertransport (HYOCHOLt)
   HCO3- [cytosol] + Hyocholic acid; gamma-Muricholate [extracellular] <-> HCO3- [extracellular] + Hyocholic acid; gamma-Muricholate [cytosol]
   Genes: Slc51b or Slc51a
   Evidence: PMID 25210150, 26579438

341. hyocholic acid ABC bile acid transporter (HYOCHOLabc)
   ATP [cytosol] + H2O [cytosol] + Hyocholic acid; gamma-Muricholate [cytosol] -> ADP [cytosol] + H+ [cytosol] + Pi [cytosol] + Hyocholic acid; gamma-Muricholate [extracellular]
   Genes: Abcc2 or Abcc3 or Abcb11
   Evidence: PMID 25210150, 26579438

342. hyocholic acid transport via sodium cotransport (HYOCHOLt2)
   2 Na+ [extracellular] + Hyocholic acid; gamma-Muricholate [extracellular] -> 2 Na+ [cytosol] + Hyocholic acid; gamma-Muricholate [cytosol]
   Genes: Slc10a2 or Slc10a1
   Evidence: PMID 25210150, 26579438

343. Bile salt transport (hyocholic acid) (HYOCHOLtr)
   Hyocholic acid; gamma-Muricholate [cytosol] <-> Hyocholic acid; gamma-Muricholate [endoplasmic reticulum]
   Evidence: PMID 15975683